One subsystem of AGORA2 Lactobacillus agilis UMNLA4, a genome-scale metabolic model of Lactobacillus agilis UMNLA4, version 2.01: 4 reactions and 3 genes.
Reactions are grouped by the subsystem they have in other AGORA2 strains.

1. N-acetyl-L,L-diaminopimelate deacetylase, EC 3.5.1.47
   Water + N6-Acetyl-LL-2,6-diaminoheptanedioate <=> LL-2,6-Diaminoheptanedioate + Acetate  (cytoplasm)
   Genes: AYP72_RS05095

2. diaminopimelate epimerase, EC 5.1.1.7
   LL-2,6-Diaminoheptanedioate <=> meso-2,6-Diaminoheptanedioate  (cytoplasm)
   Genes: AYP72_RS05900

3. diaminopimelate decarboxylase, EC 4.1.1.20
   meso-2,6-Diaminoheptanedioate + proton => Carbon dioxide + L-lysine  (cytoplasm)
   Genes: AYP72_RS00665

4. L-2-Amino-6-oxopimelate conversion to 2,3,4,5-Tetrahydrodipicolinate (spontaneous)
   L-2-Amino-6-oxopimelate => Water + proton + 2,3,4,5-Tetrahydrodipicolinate  (cytoplasm)

Genes: AYP72_RS05095, AYP72_RS00665, AYP72_RS05900

Subsystem: Lysine metabolism